EMBL GEMs Bifidobacterium minimum LMG 11592: Carbohydrates and related molecules
Organism: Bifidobacterium minimum LMG 11592
6 reactions and 4 genes.
The model file names no subsystems; reactions are grouped by the subsystem or pathway that their identifiers have in BiGG, VMH, KEGG or MetaCyc, so a group may be only a fragment of its pathway.

1. Alpha amylase, EC 3.2.1.1
   Starch -> Dextrin  (extracellular space)
   Genes: WP_081928466.1

2. Arabinose reductase, EC 1.1.1.2, 1.1.1.21
   L-Arabinose + H+ + NADPH <-> NADP+ + L Arabinitol  (cytosol)
   Genes: WP_026647421.1

3. FORAMD, EC 3.5.1.49
   H2O + Formamide -> Formate + Ammonium  (cytosol)
   Genes: WP_081647977.1

4. Glyoxalate carboligase, EC 4.1.1.47
   2 Glyoxylate + H+ -> CO2 + 2 Hydroxy 3 oxopropanoate  (cytosol)
   Genes: WP_022861591.1

5. 2 hydroxy 3 oxopropionate reductase  NAD, EC 1.1.1, 1.1.1.60
   (R)-Glycerate + NAD+ <-> H+ + NADH + 2 Hydroxy 3 oxopropanoate  (cytosol)

6. Inositol catabolic reactions  lumped
   ATP + 2-Inosose -> ADP + Dihydroxyacetone phosphate + 2 H+ + Malonate semialdehyde  (cytosol)